Pathway: Bacterial chemotaxis - Sphingomonas suaedae
KEGG pathway ssua02030
Organism: Sphingomonas suaedae (Prokaryotes > Bacteria > Alphaproteobacteria > Sphingomonas)
Derived from the reference map by orthology, which does not show that the pathway is active here.
Class: Cellular Processes > Cell motility

Interactions and regulation (reference wiring, genes placed by orthology):
Key: -> activation, -| inhibition, => induced expression, =| repressed expression, --- binding, -+- dissociation, ..> indirect effect, -/- lost interaction, ... state change.
FPZ54_01735 [cheA]/FPZ54_06915 [cheA] -> FPZ54_01745 [cheY]/FPZ54_06910 [cheY]/FPZ54_06935 [cheY]; FPZ54_01750 [cheB]/FPZ54_06930 [cheB] (phosphorylation)
FPZ54_01750 [cheB]/FPZ54_06930 [cheB] -> FPZ54_00875 [mcp] group (FPZ54_00875 [mcp], FPZ54_01560 [mcp], FPZ54_06755 [mcp], FPZ54_06825 [mcp], FPZ54_06865 [mcp], FPZ54_08735 [mcp], FPZ54_09595 [mcp], FPZ54_10145 [mcp], FPZ54_11810 [mcp]) (demethylation, inhibition)
FPZ54_00875 [mcp] group -> the complex of FPZ54_01740 [cheW]/FPZ54_06920 [cheW] + FPZ54_01735 [cheA]/FPZ54_06915 [cheA]
FPZ54_01745 [cheY]/FPZ54_06910 [cheY]/FPZ54_06935 [cheY] ..> the complex of fliN/FPZ54_06975 [fliN] + fliM/FPZ54_15140 [fliM] + fliG
the complex of fliN/FPZ54_06975 [fliN] + fliM/FPZ54_15140 [fliM] + fliG ..> the complex of motA/FPZ54_15030 [motA] + FPZ54_06950 [motB]/FPZ54_14965 [motB]
FPZ54_06940 [cheD] -> FPZ54_00875 [mcp] group
FPZ54_01755 [cheR]/FPZ54_06925 [cheR] -> FPZ54_00875 [mcp] group (methylation, inhibition)
fliN/FPZ54_06975 [fliN] -| FPZ54_01745 [cheY]/FPZ54_06910 [cheY]/FPZ54_06935 [cheY] (dephosphorylation)

Genes:
FPZ54_00875: CBS domain-containing protein [K03406]
FPZ54_01560: HAMP domain-containing protein [K03406]
FPZ54_06755: HAMP domain-containing protein [K03406]
FPZ54_06825: HAMP domain-containing protein [K03406]
FPZ54_06865: chemotaxis protein [K03406]
FPZ54_08735: chemotaxis protein [K03406]
FPZ54_09595: chemotaxis protein [K03406]
FPZ54_10145: chemotaxis protein [K03406]
FPZ54_11810: HAMP domain-containing protein [K03406]
FPZ54_01735: chemotaxis protein CheA [K03407; EC 2.7.13.3]
FPZ54_06915: chemotaxis protein CheA [K03407; EC 2.7.13.3]
FPZ54_01740: chemotaxis protein CheW [K03408]
FPZ54_06920: purine-binding chemotaxis protein CheW [K03408]
FPZ54_01745: response regulator [K03413]
FPZ54_06910: response regulator [K03413]
FPZ54_06935: response regulator [K03413]
FPZ54_01750: response regulator [K03412; EC 3.1.1.61, 3.5.1.44]
FPZ54_06930: chemotaxis response regulator protein-glutamate methylesterase [K03412; EC 3.1.1.61, 3.5.1.44]
FPZ54_06940: chemotaxis protein CheD [K03411; EC 3.5.1.44]
FPZ54_01755: chemotaxis protein CheR [K00575; EC 2.1.1.80]
FPZ54_06925: protein-glutamate O-methyltransferase CheR [K00575; EC 2.1.1.80]
fliG (FPZ54_07035): flagellar motor switch protein FliG [K02410]
fliG (FPZ54_15110): flagellar motor switch protein FliG [K02410]
fliM (FPZ54_06795): flagellar motor switch protein FliM [K02416]
FPZ54_15140: flagellar motor switch protein FliM [K02416]
FPZ54_06975: FliM/FliN family flagellar motor switch protein [K02417]
fliN (FPZ54_07050): flagellar motor switch protein FliN [K02417]
fliN (FPZ54_15145): flagellar motor switch protein FliN [K02417]
motA (FPZ54_06900): flagellar motor stator protein MotA [K02556]
motA (FPZ54_14970): flagellar motor stator protein MotA [K02556]
FPZ54_15030: biopolymer transporter ExbB [K02556]
FPZ54_06950: OmpA family protein [K02557]
FPZ54_14965: OmpA family protein [K02557]
